Lipoprotein biosynthesis (signal peptide cleavage) in Prochlorococcus marinus str. MIT 9303

Class: Protein modification. Proteins placed by automatic annotation (unreviewed entries).

Other members. Genes: lspA (P9303_16531, A2CA87)
